Lipoprotein biosynthesis (N-acyl transfer) in Kribbella capetownensis

Class: Protein modification. Proteins placed by automatic annotation (unreviewed entries).

Member: apolipoprotein N-acyltransferase (EC 2.3.1.269). Genes: lnt (E0H75_23930, A0A4R0JN39)
  N-terminal S-1,2-diacyl-sn-glyceryl-L-cysteinyl-[lipoprotein] + a glycerophospholipid = N-acyl-S-1,2-diacyl-sn-glyceryl-L-cysteinyl-[lipoprotein] + a 2-acyl-sn-glycero-3-phospholipid + H(+) [RHEA:48228]
